# Citrate cycle (TCA cycle) - Arcobacter ellisii
KEGG pathway aell00020
Organism: Arcobacter ellisii (Prokaryotes > Bacteria > Campylobacterota > Arcobacter)
Projected from a reference pathway through KEGG orthologs, so not all of it need apply to this organism.
Class: Metabolism > Carbohydrate metabolism

The citrate cycle (TCA cycle, Krebs cycle) is an important aerobic pathway for the final steps of the oxidation of carbohydrates and fatty acids. The cycle starts with acetyl-CoA, the activated form of acetate, derived from glycolysis and pyruvate oxidation for carbohydrates and from beta oxidation of fatty acids. The two-carbon acetyl group in acetyl-CoA is transferred to the four-carbon compound of oxaloacetate to form the six-carbon compound of citrate. In a series of reactions two carbons in citrate are oxidized to CO2 and the reaction pathway supplies NADH for use in the oxidative phosphorylation and other metabolic processes. The pathway also supplies important precursor metabolites including 2-oxoglutarate. At the end of the cycle the remaining four-carbon part is transformed back to oxaloacetate. According to the genome sequence data, many organisms seem to lack genes for the full cycle, but contain genes for specific segments.

Citrate cycle, first carbon oxidation, oxaloacetate => 2-oxoglutarate (module M00010, complete in this genome)
1) Oxaloacetate + Acetyl-CoA <=> Citrate. Citrate + CoA <=> Acetyl-CoA + H2O + Oxaloacetate (R00351, EC 2.3.3.1, 2.3.3.5). Catalysed by citrate synthase: gltA (AELL_0460); 2-methylcitrate synthase: prpC (AELL_0435).
2) Citrate <=> Isocitrate. Citrate <=> cis-Aconitate + H2O (R01325, EC 4.2.1.3). Catalysed by aconitate hydratase: acnA (AELL_1103); aconitate hydratase 2 / 2-methylisocitrate dehydratase: acnB (AELL_1815). Then: Isocitrate <=> cis-Aconitate + H2O (R01900, EC 4.2.1.3). Catalysed by aconitate hydratase: acnA; aconitate hydratase 2 / 2-methylisocitrate dehydratase: acnB. Alternatively: Citrate <=> Isocitrate (R01324, EC 4.2.1.3). Catalysed by aconitate hydratase: acnA; aconitate hydratase 2 / 2-methylisocitrate dehydratase: acnB.
3) Isocitrate => 2-Oxoglutarate. Isocitrate + NADP+ <=> Oxalosuccinate + NADPH + H+ (R01899, EC 1.1.1.42). Catalysed by isocitrate dehydrogenase: icd (AELL_1277). Then: Oxalosuccinate <=> 2-Oxoglutarate + CO2 (R00268, EC 1.1.1.42). Catalysed by isocitrate dehydrogenase: icd. Alternatively: Isocitrate + NADP+ <=> 2-Oxoglutarate + CO2 + NADPH + H+ (R00267, EC 1.1.1.42). Catalysed by isocitrate dehydrogenase: icd.

Citrate cycle (TCA cycle, Krebs cycle) (module M00009, partly present)
1) Acetyl-CoA + Oxaloacetate <=> Citrate. Reaction R00351 (gltA, prpC), as in step 1 of module M00010.
2) Citrate <=> Isocitrate. Reaction R01325 (acnA, acnB), as in step 2 of module M00010. Then: Reaction R01900 (acnA, acnB), as in step 2 of module M00010. Alternatively: Reaction R01324 (acnA, acnB), as in step 2 of module M00010.
3) Isocitrate => 2-Oxoglutarate. Reaction R01899 (icd), as in step 3 of module M00010. Then: Reaction R00268 (icd), as in step 3 of module M00010. Alternatively: Reaction R00267 (icd), as in step 3 of module M00010.
4) 2-Oxoglutarate + Enzyme N6-(lipoyl)lysine => [Dihydrolipoyllysine-residue succinyltransferase] S-succinyldihydrolipoyllysine. Reaction R00621 then R03316 or R01700. No gene is listed for this step.
5) [Dihydrolipoyllysine-residue succinyltransferase] S-succinyldihydrolipoyllysine <=> Succinyl-CoA + Enzyme N6-(dihydrolipoyl)lysine. Reaction R02570. No gene is listed for this step.
6) Enzyme N6-(dihydrolipoyl)lysine <=> Enzyme N6-(lipoyl)lysine. Reaction R07618. No gene is listed for this step.
  Alternative to steps 4-5: 2-Oxoglutarate <=> Succinyl-CoA. 2 Reduced ferredoxin + Succinyl-CoA + CO2 + 2 H+ <=> 2 Oxidized ferredoxin + 2-Oxoglutarate + CoA (R01197, EC 1.2.7.11, 1.2.7.3). Catalysed by 2-oxoglutarate/2-oxoacid ferredoxin oxidoreductase subunit alpha: oorA (AELL_1002); 2-oxoglutarate/2-oxoacid ferredoxin oxidoreductase subunit beta: oorB (AELL_1001); 2-oxoglutarate ferredoxin oxidoreductase subunit delta: oorD (AELL_1003); 2-oxoglutarate ferredoxin oxidoreductase subunit gamma: oorC (AELL_1000).
7) Succinyl-CoA <=> Succinate. Reaction R00405 or R00432 or R00727 or R10343. No gene is listed for this step.
8) Succinate <=> Fumarate. Quinone + Succinate <=> Hydroquinone + Fumarate (R02164, EC 1.3.5.1). Catalysed by succinate dehydrogenase flavoprotein subunit: frdA (AELL_0450); succinate dehydrogenase iron-sulfur subunit: frdB (AELL_0449); succinate dehydrogenase subunit C: frdC (AELL_0451).
9) Fumarate <=> (S)-Malate. (S)-Malate <=> Fumarate + H2O (R01082, EC 4.2.1.2). Catalysed by fumarate hydratase, class I: fumA (AELL_2340).
10) (S)-Malate => Oxaloacetate. (S)-Malate + NAD+ <=> Oxaloacetate + NADH + H+ (R00342, EC 1.1.1.37). Catalysed by malate dehydrogenase: mdh (AELL_1276). Alternatively: (S)-Malate + Quinone <=> Oxaloacetate + Hydroquinone (R00361, EC 1.1.5.4). Catalysed by malate dehydrogenase (quinone): mqo (AELL_0670).

Further reactions
  Pyruvate <=> Acetyl-CoA. 2 Reduced ferredoxin + Acetyl-CoA + CO2 + 2 H+ <=> 2 Oxidized ferredoxin + Pyruvate + CoA (R01196, EC 1.2.7.1, 1.2.7.11). Catalysed by pyruvate ferredoxin oxidoreductase alpha subunit: porA (AELL_0208); pyruvate ferredoxin oxidoreductase beta subunit: porB (AELL_0207); pyruvate ferredoxin oxidoreductase delta subunit: porD (AELL_0209); 2-oxoglutarate/2-oxoacid ferredoxin oxidoreductase subunit alpha: oorA; 2-oxoglutarate/2-oxoacid ferredoxin oxidoreductase subunit beta: oorB.
  Oxaloacetate => Phosphoenolpyruvate. ATP + Oxaloacetate <=> ADP + Phosphoenolpyruvate + CO2 (R00341, EC 4.1.1.49). Catalysed by phosphoenolpyruvate carboxykinase (ATP): pckA (AELL_1496).
  Pyruvate => Oxaloacetate. ATP + Pyruvate + HCO3- <=> ADP + Orthophosphate + Oxaloacetate (R00344, EC 6.4.1.1). Catalysed by pyruvate carboxylase subunit A: pycA (AELL_0755); pyruvate carboxylase subunit B: oadA1 (AELL_0303), oadA2 (AELL_1494).

Compounds on the reference map, across all species
Pyruvate; Acetyl-CoA; 2-Oxoglutarate; Oxaloacetate; Succinate; Thiamin diphosphate; Phosphoenolpyruvate; Succinyl-CoA; Fumarate; (S)-Malate; Citrate; Isocitrate; cis-Aconitate; 2-(alpha-Hydroxyethyl)thiamine diphosphate; Oxalosuccinate; 3-Carboxy-1-hydroxypropyl-ThPP; Enzyme N6-(lipoyl)lysine; Enzyme N6-(dihydrolipoyl)lysine; [Dihydrolipoyllysine-residue succinyltransferase] S-succinyldihydrolipoyllysine; [Dihydrolipoyllysine-residue acetyltransferase] S-acetyldihydrolipoyllysine

Modules complete in this genome
  Citrate cycle, first carbon oxidation, oxaloacetate => 2-oxoglutarate (M00010)
  Gluconeogenesis, oxaloacetate => fructose-6P (M00003)
  Pyruvate oxidation, pyruvate => acetyl-CoA (M00307)

Related pathways
  Glycolysis / Gluconeogenesis; Fatty acid biosynthesis; Fatty acid degradation; Oxidative phosphorylation; Arginine biosynthesis; Alanine, aspartate and glutamate metabolism; Valine, leucine and isoleucine degradation; Tyrosine metabolism; D-Amino acid metabolism; Glyoxylate and dicarboxylate metabolism
